# Folate transport and metabolism - Klebsiella terrigena
KEGG pathway rtg04981
Organism: Klebsiella terrigena (Prokaryotes > Bacteria > Enterobacteria > Klebsiella)
The steps and any description are KEGG's general ones. This genome's genes are matched to them by orthology.
Class: Organismal Systems > Digestive system

## Genes
ygfA (NCTC13098_01049): 5-formyltetrahydrofolate cyclo-ligase family protein [K01934; EC 6.3.3.2]
folA (NCTC13098_06264): Dihydrofolate reductase [K00287; EC 1.5.1.3]
glyA (NCTC13098_01729): Pyridoxal-phosphate-dependent serine hydroxymethyltransferase [K00600; EC 2.1.2.1]
thyA (NCTC13098_01290): Thymidylate synthase [K00560; EC 2.1.1.45]
mmuM (NCTC13098_05897): Homocysteine S-methyltransferase [K00547; EC 2.1.1.10]
metH_2 (NCTC13098_06903): Methionine synthase [K00548; EC 2.1.1.13]
metH_3 (NCTC13098_06904): Methionine synthase [K00548; EC 2.1.1.13]
metH_4 (NCTC13098_06905): Methionine synthase [K00548; EC 2.1.1.13]
